Organism: Sphingobium vermicomposti. Proteins placed by automatic annotation (unreviewed entries).

Sub-pathway: acetoacetate and fumarate from L-phenylalanine
Step 1 of 6: phenylalanine 4-monooxygenase (EC 1.14.16.1). Genes: FHS54_003288 (A0A846MAK2)
  (6R)-L-erythro-5,6,7,8-tetrahydrobiopterin + L-phenylalanine + O2 = (4aS,6R)-4a-hydroxy-L-erythro-5,6,7,8-tetrahydrobiopterin + L-tyrosine [RHEA:20273]

Pathway: L-phenylalanine degradation (amino-acid degradation) in Sphingobium vermicomposti.
